A KEGG organism pathway
Organism: Bombus vancouverensis nearcticus (Eukaryotes > Animals > Insects > Hymenoptera)
Derived from the reference map by orthology, which does not show that the pathway is active here.

Reaction sequence 1
1. Acetyl-CoA + Oxaloacetate <=> Citrate. Citrate + CoA <=> Acetyl-CoA + H2O + Oxaloacetate (R00351, EC 2.3.3.1). Catalysed by citrate synthase: kdn (117156992), 117157006, 117161545.
2. Citrate <=> Isocitrate. Citrate <=> cis-Aconitate + H2O (R01325, EC 4.2.1.3). Catalysed by aconitate hydratase: 117157171, 117160842. Then: Isocitrate <=> cis-Aconitate + H2O (R01900, EC 4.2.1.3). Catalysed by aconitate hydratase: 117157171, 117160842. Alternatively: Citrate <=> Isocitrate (R01324, EC 4.2.1.3). Catalysed by aconitate hydratase: 117157171, 117160842.
3. Isocitrate => 2-Oxoglutarate. Isocitrate + NADP+ <=> Oxalosuccinate + NADPH + H+ (R01899, EC 1.1.1.42). Catalysed by isocitrate dehydrogenase: Idh (117156627). Then: Oxalosuccinate <=> 2-Oxoglutarate + CO2 (R00268, EC 1.1.1.42). Catalysed by isocitrate dehydrogenase: Idh. Alternatively: Isocitrate + NADP+ <=> 2-Oxoglutarate + CO2 + NADPH + H+ (R00267, EC 1.1.1.42). Catalysed by isocitrate dehydrogenase: Idh. Alternatively: Isocitrate + NAD+ <=> 2-Oxoglutarate + CO2 + NADH + H+ (R00709, EC 1.1.1.41). Catalysed by isocitrate dehydrogenase (NAD+): Idh3b (117157045), Idh3a (117166662).
4. 2-Oxoglutarate + Enzyme N6-(lipoyl)lysine => [Dihydrolipoyllysine-residue succinyltransferase] S-succinyldihydrolipoyllysine. 2-Oxoglutarate + Thiamin diphosphate <=> 3-Carboxy-1-hydroxypropyl-ThPP + CO2 (R00621, EC 1.2.4.2). Catalysed by 2-oxoglutarate dehydrogenase E1 component: Nc73EF (117158523), 117161701. Then: 3-Carboxy-1-hydroxypropyl-ThPP + Enzyme N6-(lipoyl)lysine <=> [Dihydrolipoyllysine-residue succinyltransferase] S-succinyldihydrolipoyllysine + Thiamin diphosphate (R03316, EC 1.2.4.2). Catalysed by 2-oxoglutarate dehydrogenase E1 component: Nc73EF, 117161701. Alternatively: 2-Oxoglutarate + Enzyme N6-(lipoyl)lysine <=> [Dihydrolipoyllysine-residue succinyltransferase] S-succinyldihydrolipoyllysine + CO2 (R01700, EC 1.2.4.2). Catalysed by 2-oxoglutarate dehydrogenase E1 component: Nc73EF, 117161701.
5. [Dihydrolipoyllysine-residue succinyltransferase] S-succinyldihydrolipoyllysine <=> Succinyl-CoA + Enzyme N6-(dihydrolipoyl)lysine. Succinyl-CoA + Enzyme N6-(dihydrolipoyl)lysine <=> CoA + [Dihydrolipoyllysine-residue succinyltransferase] S-succinyldihydrolipoyllysine (R02570, EC 2.3.1.61). Catalysed by 2-oxoglutarate dehydrogenase E2 component (dihydrolipoamide succinyltransferase): 117156221.
6. Enzyme N6-(dihydrolipoyl)lysine <=> Enzyme N6-(lipoyl)lysine. Enzyme N6-(dihydrolipoyl)lysine + NAD+ <=> Enzyme N6-(lipoyl)lysine + NADH + H+ (R07618, EC 1.8.1.4). Catalysed by dihydrolipoyl dehydrogenase: 117156978.
7. Succinyl-CoA <=> Succinate. GTP + Succinate + CoA <=> GDP + Orthophosphate + Succinyl-CoA (R00432, EC 6.2.1.4). Catalysed by succinyl-CoA synthetase alpha subunit: Scsalpha1 (117162270); succinyl-CoA synthetase beta subunit: 117157153, ScsbetaA (117157154). Alternatively: ITP + Succinate + CoA <=> IDP + Orthophosphate + Succinyl-CoA (R00727, EC 6.2.1.4). Catalysed by succinyl-CoA synthetase alpha subunit: Scsalpha1; succinyl-CoA synthetase beta subunit: 117157153, ScsbetaA.
8. Succinate <=> Fumarate. Quinone + Succinate <=> Hydroquinone + Fumarate (R02164, EC 1.3.5.1). Catalysed by succinate dehydrogenase (ubiquinone) flavoprotein subunit: SdhA (117164091), 117164092; succinate dehydrogenase (ubiquinone) iron-sulfur subunit: 117153805, SdhB (117165750); succinate dehydrogenase (ubiquinone) cytochrome b560 subunit: 117155362; succinate dehydrogenase (ubiquinone) membrane anchor subunit: SdhD (117163426).
9. Fumarate <=> (S)-Malate. (S)-Malate <=> Fumarate + H2O (R01082, EC 4.2.1.2). Catalysed by fumarate hydratase, class II: 117156120.
10. (S)-Malate <=> Oxaloacetate. (S)-Malate + NAD+ <=> Oxaloacetate + NADH + H+ (R00342, EC 1.1.1.37). Catalysed by malate dehydrogenase: Mdh1 (117155928), 117159823; malate dehydrogenase: 117154846, Mdh2 (117162297), 117164629.

Reaction sequence 2
1. Pyruvate + Thiamin diphosphate => 2-(alpha-Hydroxyethyl)thiamine diphosphate. Pyruvate + Thiamin diphosphate <=> 2-(alpha-Hydroxyethyl)thiamine diphosphate + CO2 (R00014, EC 1.2.4.1). Catalysed by pyruvate dehydrogenase E1 component subunit alpha: 117153509, 117158298; pyruvate dehydrogenase E1 component subunit beta: Pdhb (117158048).
2. 2-(alpha-Hydroxyethyl)thiamine diphosphate + Enzyme N6-(lipoyl)lysine <=> [Dihydrolipoyllysine-residue acetyltransferase] S-acetyldihydrolipoyllysine + Thiamin diphosphate (R03270, EC 1.2.4.1). Catalysed by pyruvate dehydrogenase E1 component subunit alpha: 117153509, 117158298; pyruvate dehydrogenase E1 component subunit beta: Pdhb.
3. [Dihydrolipoyllysine-residue acetyltransferase] S-acetyldihydrolipoyllysine <=> Acetyl-CoA + Enzyme N6-(dihydrolipoyl)lysine. Acetyl-CoA + Enzyme N6-(dihydrolipoyl)lysine <=> CoA + [Dihydrolipoyllysine-residue acetyltransferase] S-acetyldihydrolipoyllysine (R02569, EC 2.3.1.12). Catalysed by pyruvate dehydrogenase E2 component (dihydrolipoyllysine-residue acetyltransferase): 117160079, muc (117161376).
* Alternative to steps 1-3: Pyruvate => Acetyl-CoA. Pyruvate + CoA + NAD+ <=> Acetyl-CoA + CO2 + NADH + H+ (R00209, EC 1.2.1.104). Catalysed by pyruvate dehydrogenase E1 component subunit alpha: 117153509, 117158298; pyruvate dehydrogenase E1 component subunit beta: Pdhb; dihydrolipoyl dehydrogenase: 117156978; pyruvate dehydrogenase E2 component (dihydrolipoyllysine-residue acetyltransferase): 117160079, muc.
4. Enzyme N6-(dihydrolipoyl)lysine <=> Enzyme N6-(lipoyl)lysine. Reaction R07618 (117156978), as in step 6 of reaction sequence 1.

Further reactions
* Acetyl-CoA + Oxaloacetate <=> Citrate. ATP + Citrate + CoA <=> ADP + Orthophosphate + Acetyl-CoA + Oxaloacetate (R00352, EC 2.3.3.8). Catalysed by ATP citrate (pro-S)-lyase: ATPCL (117155419).
* Oxaloacetate => Phosphoenolpyruvate. GTP + Oxaloacetate <=> GDP + Phosphoenolpyruvate + CO2 (R00431, EC 4.1.1.32). Catalysed by phosphoenolpyruvate carboxykinase (GTP): 117154098.
* Oxaloacetate => Phosphoenolpyruvate. ITP + Oxaloacetate <=> IDP + Phosphoenolpyruvate + CO2 (R00726, EC 4.1.1.32). Catalysed by phosphoenolpyruvate carboxykinase (GTP): 117154098.
* Pyruvate => Oxaloacetate. ATP + Pyruvate + HCO3- <=> ADP + Orthophosphate + Oxaloacetate (R00344, EC 6.4.1.1). Catalysed by pyruvate carboxylase: PCB (117154885).

Compounds on the reference map, across all species
Pyruvate; Acetyl-CoA; 2-Oxoglutarate; Oxaloacetate; Succinate; Thiamin diphosphate; Phosphoenolpyruvate; Succinyl-CoA; Fumarate; (S)-Malate; Citrate; Isocitrate; cis-Aconitate; 2-(alpha-Hydroxyethyl)thiamine diphosphate; Oxalosuccinate; 3-Carboxy-1-hydroxypropyl-ThPP; Enzyme N6-(lipoyl)lysine; Enzyme N6-(dihydrolipoyl)lysine; [Dihydrolipoyllysine-residue succinyltransferase] S-succinyldihydrolipoyllysine; [Dihydrolipoyllysine-residue acetyltransferase] S-acetyldihydrolipoyllysine

Name of this pathway: Citrate cycle (TCA cycle) - Bombus vancouverensis nearcticus
KEGG pathway bvan00020
Class: Metabolism > Carbohydrate metabolism

The citrate cycle (TCA cycle, Krebs cycle) is an important aerobic pathway for the final steps of the oxidation of carbohydrates and fatty acids. The cycle starts with acetyl-CoA, the activated form of acetate, derived from glycolysis and pyruvate oxidation for carbohydrates and from beta oxidation of fatty acids. The two-carbon acetyl group in acetyl-CoA is transferred to the four-carbon compound of oxaloacetate to form the six-carbon compound of citrate. In a series of reactions two carbons in citrate are oxidized to CO2 and the reaction pathway supplies NADH for use in the oxidative phosphorylation and other metabolic processes. The pathway also supplies important precursor metabolites including 2-oxoglutarate. At the end of the cycle the remaining four-carbon part is transformed back to oxaloacetate. According to the genome sequence data, many organisms seem to lack genes for the full cycle, but contain genes for specific segments.

Modules complete in this genome
* Citrate cycle, first carbon oxidation, oxaloacetate => 2-oxoglutarate (M00010)
* Citrate cycle, second carbon oxidation, 2-oxoglutarate => oxaloacetate (M00011)
* Gluconeogenesis, oxaloacetate => fructose-6P (M00003)
* Citrate cycle (TCA cycle, Krebs cycle) (M00009)
* Pyruvate oxidation, pyruvate => acetyl-CoA (M00307)

Related pathways
* Glycolysis / Gluconeogenesis; Ascorbate and aldarate metabolism; Fatty acid biosynthesis; Fatty acid elongation; Fatty acid degradation; Oxidative phosphorylation; Arginine biosynthesis; Alanine, aspartate and glutamate metabolism; Valine, leucine and isoleucine degradation; Tyrosine metabolism; D-Amino acid metabolism; Glyoxylate and dicarboxylate metabolism
